MapMan bin: Amino acid metabolism > biosynthesis > aspartate family > asparagine > glutamine-dependent asparagine synthetase
Species: Utricularia gibba
Database: MapMan bin assignment (PLAZA 5.0)
Identifier: 4.1.2.1.1
Parent bin: Amino acid metabolism > biosynthesis > aspartate family > asparagine

Genes assigned to this bin (3):
- unitig_22.g5209
- unitig_22.g5208
- unitig_748.g8653
